One subsystem of EMBL GEMs Sanguibacter suarezii NBRC 16159, a genome-scale metabolic model of Sanguibacter suarezii NBRC 16159: 4 reactions and 1 gene.
The model file names no subsystems; reactions are grouped by the subsystem or pathway that their identifiers have in BiGG, VMH, KEGG or MetaCyc, so a group may be only a fragment of its pathway.

1. FAO10
   ATP + 9 CoA + 7 FAD + 8 H2O + 8 NAD+ + Octadecenoate (n-C18:1) → 9 Acetyl-CoA + AMP + 7 FADH2 + 8 H+ + 8 NADH + Diphosphate  (cytosol)

2. Fatty acid synthase  n C120, EC 2.3.1.85
   Decanoate (n-C10:0) + 3 H+ + Malonyl-CoA + 2 NADPH → CO2 + CoA + Dodecanoate (n-C12:0) + H2O + 2 NADP+  (cytosol)

3. Fatty acid synthase  n C140, EC 2.3.1.85
   Dodecanoate (n-C12:0) + 3 H+ + Malonyl-CoA + 2 NADPH → CO2 + CoA + H2O + 2 NADP+ + Tetradecanoate (n-C14:0)  (cytosol)
   Genes: WP_066461926.1

4. FAS200
   3 H+ + Malonyl-CoA + 2 NADPH + Octadecanoate (n-C18:0) → CO2 + CoA + H2O + 2 NADP+ + Arachidic acid  (cytosol)

Subsystem: Fatty Acid Metabolism